Inorganic Ion Transport and Metabolism in Acidovorax delafieldii CCH4 A2
Subsystem of EMBL GEMs Acidovorax delafieldii CCH4 A2, a genome-scale metabolic model of Acidovorax delafieldii CCH4 A2. It holds 40 reactions and 26 genes.
The model file names no subsystems; reactions are grouped by the subsystem or pathway that their identifiers have in BiGG, VMH, KEGG or MetaCyc, so a group may be only a fragment of its pathway.

1. Chloride transport out via proton antiport (2:1) (periplasm) (CLt3_2pp)
   H+ [cytosol] + 2 Chloride [periplasm] => 2 Chloride [cytosol] + H+ [periplasm]

2. Cuprous Oxidase (Cu+1) (CU1Opp), EC 1.16.3
   4 Cu+ + 4 H+ + O2 => 4 Cu2+ + 2 H2O  (periplasm)
   Genes: WP_026109362.1 or WP_060977700.1 or WP_060980196.1

3. Copper transport in via permease (no H+) (CU2tpp)
   Cu2+ [periplasm] => Cu2+ [cytosol]
   Genes: WP_060978996.1

4. Copper (Cu+2) ABC transporter (periplasm) (CU2abcpp), EC 3.6.3.4
   ATP [cytosol] + Cu2+ [cytosol] + H2O [cytosol] => ADP [cytosol] + H+ [cytosol] + Phosphate [cytosol] + Cu2+ [periplasm]
   Genes: WP_017502066.1 or WP_060979598.1

5. FMNH2-dependent monooxygenase (FDMO), EC 1.14.14.5
   Reduced FMN + Isethionic acid + O2 => FMN + Glycolaldehyde + H+ + H2O + Sulfite  (cytosol)
   Genes: WP_060978684.1

6. FMNH2-dependent monooxygenase (methanesulfonate) (FDMO2), EC 1.14.14.5
   Reduced FMN + Methanesulfonate + O2 => Formaldehyde + FMN + H+ + H2O + Sulfite  (cytosol)
   Genes: WP_060978684.1

7. FMNH2-dependent monooxygenase (ethanesulfonate) (FDMO3)
   Ethanesulfonate + Reduced FMN + O2 => Acetaldehyde + FMN + H+ + H2O + Sulfite  (cytosol)
   Genes: WP_060978684.1

8. FMNH2-dependent monooxygenase (butanesulfonate) (FDMO4), EC 1.14.14.5
   Butanesulfonate + Reduced FMN + O2 => Butanal + FMN + H+ + H2O + Sulfite  (cytosol)
   Genes: WP_060978684.1

9. FMNH2-dependent monooxygenase (sulfoacetate) (FDMO6)
   Reduced FMN + O2 + Sulfoacetate => FMN + Glyoxylate + H+ + H2O + Sulfite  (cytosol)
   Genes: WP_060978684.1

10. Iron (II) transport via ABC system (periplasm) (FE2abcpp)
   ATP [cytosol] + H2O [cytosol] + Fe2+ [periplasm] => ADP [cytosol] + Fe2+ [cytosol] + H+ [cytosol] + Phosphate [cytosol]
   Genes: WP_060978826.1 or WP_060978843.1

11. Iron (+2) transport in via permease (no H+) (FE2tpp)
   Fe2+ [periplasm] => Fe2+ [cytosol]
   Genes: WP_060978996.1

12. Fe-enterobactin transport via ABC system (periplasm) (FEENTERabcpp), EC 3.6.3.34
   ATP [cytosol] + H2O [cytosol] + Fe-enterobactin [periplasm] => ADP [cytosol] + Fe-enterobactin [cytosol] + H+ [cytosol] + Phosphate [cytosol]

13. Fe-enterobactin reduction (Fe(III)-unloading) (FEENTERR1)
   FADH2 + 2 Fe-enterobactin => 2 Enterochelin + FAD + 2 Fe2+ + 2 H+  (cytosol)

14. Enterochelin transport (secretion periplasm) (FEENTERtex)
   Enterochelin [periplasm] + H+ [periplasm] => H+ [cytosol] + Enterochelin [extracellular space]
   Genes: WP_099046482.1

15. Ferroxidase (FEROpp), EC 1.16.3.1
   4 Fe2+ + 4 H+ + O2 => 4 Fe3+ + 2 H2O  (periplasm)
   Genes: WP_026109362.1 or WP_060977700.1 or WP_060980196.1

16. Magnesium (Mg+2) ABC transporter (ubtake, periplasm) (MG2uabcpp), EC 3.6.3.2
   ATP [cytosol] + H2O [cytosol] + Magnesium [periplasm] => ADP [cytosol] + H+ [cytosol] + Magnesium [cytosol] + Phosphate [cytosol]
   Genes: WP_082730763.1

17. Molybdate transport via ABC system (periplasm) (MOBDabcpp), EC 3.6.3.29
   ATP [cytosol] + H2O [cytosol] + Molybdate [periplasm] => ADP [cytosol] + H+ [cytosol] + Molybdate [cytosol] + Phosphate [cytosol]

18. Sodium proton antiporter (H:NA is 2) (periplasm) (NAt3_2pp)
   Sodium [cytosol] + 2 H+ [periplasm] => 2 H+ [cytosol] + Sodium [periplasm]
   Genes: WP_060979742.1

19. Sodium transport out via proton antiport (cytoplasm to periplasm) (NAt3pp)
   Sodium [cytosol] + H+ [periplasm] => H+ [cytosol] + Sodium [periplasm]
   Genes: WP_060977790.1 or WP_060979135.1

20. Ammonia reversible transport (periplasm) (NH4tpp)
   Ammonium [periplasm] <=> Ammonium [cytosol]
   Genes: WP_060977822.1 or WP_081096891.1 (can also be spontaneous)

21. Nickle (Ni+2) ABC transporter (periplasm) (NI2abcpp), EC 3.6.3.24
   ATP [cytosol] + H2O [cytosol] + Nickel [cytosol] => ADP [cytosol] + H+ [cytosol] + Phosphate [cytosol] + Nickel [periplasm]
   Genes: WP_060979598.1

22. Nickle (Ni+2) transport out via proton antiport (periplasm) (NI2t3pp)
   Nickel [cytosol] + H+ [periplasm] => H+ [cytosol] + Nickel [periplasm]
   Genes: WP_017502060.1

23. Nitrite transport in via proton symport, reversible (periplasm) (NO2t2rpp)
   H+ [periplasm] + Nitrite [periplasm] <=> H+ [cytosol] + Nitrite [cytosol]
   Genes: WP_060977520.1

24. O2 transport via diffusion (periplasm) (O2tpp)
   O2 [periplasm] <=> O2 [cytosol]
   Genes: none (spontaneous)

25. Phosphate reversible transport via symport (periplasm) (PIt2rpp)
   H+ [periplasm] + Phosphate [periplasm] <=> H+ [cytosol] + Phosphate [cytosol]
   Genes: WP_060977498.1

26. Sulfate transport in via proton symport (periplasm to cytoplasm) (SO4t2pp)
   H+ [periplasm] + Sulfate [periplasm] => H+ [cytosol] + Sulfate [cytosol]

27. Cadmium (Cd+2) ABC transporter (periplasm) (CD2abcpp), EC 3.6.3.46
   ATP [cytosol] + Cadmium [cytosol] + H2O [cytosol] => ADP [cytosol] + H+ [cytosol] + Phosphate [cytosol] + Cadmium [periplasm]
   Genes: WP_060979598.1

28. Cadmium (+2) transport in via permease (no H+) (CD2tpp)
   Cadmium [periplasm] => Cadmium [cytosol]
   Genes: WP_060978996.1

29. Cadmium (Cd+2) transport out via proton antiport (periplasm) (CD2t3pp)
   Cadmium [cytosol] + H+ [periplasm] => H+ [cytosol] + Cadmium [periplasm]
   Genes: WP_017502060.1

30. Cobalt (Co+2) ABC transporter (periplasm) (COBALT2abcpp)
   ATP [cytosol] + Co2+ [cytosol] + H2O [cytosol] => ADP [cytosol] + H+ [cytosol] + Phosphate [cytosol] + Co2+ [periplasm]
   Genes: WP_060979598.1

31. Cobalt transport in via permease (no H+) (COBALT2tpp)
   Co2+ [periplasm] => Co2+ [cytosol]
   Genes: WP_060978996.1

32. Cobalt (Co+2) transport out via proton antiport (periplasm) (COBALT2t3pp)
   Co2+ [cytosol] + H+ [periplasm] => H+ [cytosol] + Co2+ [periplasm]
   Genes: WP_017502060.1

33. Potassium ABC transporter (periplasm) (Kabcpp), EC 3.6.3.12
   ATP [cytosol] + H2O [cytosol] + Potassium [periplasm] => ADP [cytosol] + H+ [cytosol] + Potassium [cytosol] + Phosphate [cytosol]
   Genes: WP_060979042.1 and WP_060979043.1 and WP_060979044.1

34. Potassium transport out via proton antiport (periplasm) (Kt3pp)
   Potassium [cytosol] + H+ [periplasm] => H+ [cytosol] + Potassium [periplasm]
   Genes: WP_060977716.1 or WP_060979135.1 or WP_060979895.1

35. Potassium transport in via proton symport (periplasm) (Kt2pp)
   H+ [periplasm] + Potassium [periplasm] => H+ [cytosol] + Potassium [cytosol]
   Genes: WP_099046467.1

36. Manganese (Mn+2) transport out via proton antiport (periplasm) (MN2t3pp)
   Mn2+ [cytosol] + H+ [periplasm] => H+ [cytosol] + Mn2+ [periplasm]
   Genes: WP_017502060.1

37. Manganese transport in via permease (no H+) (MN2tpp)
   Mn2+ [periplasm] => Mn2+ [cytosol]
   Genes: WP_060978996.1

38. Zinc (Zn+2) ABC transporter, efflux (periplasm) (ZN2abcpp), EC 3.6.3.5
   ATP [cytosol] + H2O [cytosol] + Zinc [cytosol] => ADP [cytosol] + H+ [cytosol] + Phosphate [cytosol] + Zinc [periplasm]
   Genes: WP_060978292.1 or WP_060979598.1

39. Zinc transport in via permease (no H+) (ZN2tpp)
   Zinc [periplasm] => Zinc [cytosol]
   Genes: WP_060978996.1

40. Zinc (Zn+2) transport out via proton antiport (periplasm) (ZN2t3pp)
   Zinc [cytosol] + H+ [periplasm] => H+ [cytosol] + Zinc [periplasm]
   Genes: WP_017502060.1